Path2Models BMID000000140798: Biosynthesis of unsaturated fatty acids
Organism: Rickettsia rickettsii (strain Sheila Smith)
7 reactions and 5 genes.
The model assigns no subsystems; reactions are grouped by the KEGG pathway of their KEGG reaction, so a group may be only a fragment of its pathway. Arrows are two-way because the pipeline did not curate directions.

1. R07765, EC 1.3.1.93
   H(+) + NADH(2-) + (2E)-Octadecenoyl-[acp] ⇌ Octadecanoyl-[acyl-carrier protein] + NAD(+)  (intracellular)
   Genes: fabI [A1G_02800]

2. Acyl-[acyl-carrier-protein],hydrogen-donor:oxygen oxidoreductase, EC 1.14.19.2
   Oleoyl-[acyl-carrier protein] + 2 H2O + an oxidized electron acceptor ⇌ Octadecanoyl-[acyl-carrier protein] + AH2 + dioxygen  (intracellular)
   Genes: A1G_RS00325 [A1G_00395]

3. steroyl-CoA,hydrogen-donor:oxygen oxidoreductase, EC 1.14.19.1
   2 H(+) + 2 ferrocytochrome b5 + stearoyl-CoA(4-) + dioxygen ⇌ 2 ferricytochrome b5 + 2 H2O + oleoyl-CoA(4-)  (intracellular)
   Genes: A1G_RS00325 [A1G_00395]

4. R07764, EC 4.2.1.134
   H2O + (2E)-Octadecenoyl-[acp] ⇌ 3-Hydroxyoctadecanoyl-[acp]  (intracellular)
   Genes: fabZ [A1G_00040]

5. R07763, EC 1.1.1.100
   H(+) + 3-Oxostearoyl-[acp] + NADPH ⇌ 3-Hydroxyoctadecanoyl-[acp] + NADP(+)  (intracellular)
   Genes: fabG [A1G_06495]

6. R07759, EC 1.1.1.-, 1.1.1.211, 1.1.1.330
   H(+) + 3-oxooctadecanoyl-CoA(4-) + NADPH ⇌ 3-hydroxyoctadecanoyl-CoA(4-) + NADP(+)  (intracellular)
   Genes: fabG [A1G_06495]

7. R07762, EC 2.3.1.179, 2.3.1.199, 2.3.1.41
   CO(2) + 3-Oxostearoyl-[acp] + holo-[acyl-carrier protein] ⇌ carboxyacetyl-[acyl-carrier protein] + palmitoyl-[acyl-carrier protein]  (intracellular)
   Genes: fabF [A1G_06510]

Genes: fabI, fabZ, fabF, fabG, A1G_RS00325